One subsystem of egg_c (haecon-GEM), a genome-scale metabolic model of Haemonchus contortus: 3 reactions and 5 genes.

reaction | equation | compartment | EC | gene rule | PMID
1-Alkyl-2-acyl-sn-glycero-3-phosphate phosphohydrolase | 2-acyl-1-alkyl-sn-glycero-3-phosphate + H2O → 1-alkyl-2-acylglycerol + Pi | cytosol | 3.1.3.4 | V3C99_010606 or V3C99_012321 or V3C99_014798 | -
Acyl-CoA:1-alkyl-sn-glycero-3-phosphocholine O-acyltransferase | 1-organyl-2-lyso-sn-glycero-3-phosphocholine + acyl-CoA pool → 1-radyl-2-acyl-sn-glycero-3-phosphocholine + CoA | cytosol | 2.3.1.23 | V3C99_007516 | -
fatty acyl-CoA reduction | 2 H+ + 2 NADPH + acyl-CoA pool → CoA + 2 NADP+ + Hydroxy Alkyl Chain | peroxisome | - | V3C99_017662 | -

Subsystem: Ether lipid metabolism